Organism: Physcomitrium patens
Source: MapMan bin assignment (PLAZA 5.0)

Genes assigned to this bin (14):
- LOC112274391 (uncharacterized LOC112274391)
- LOC112274940 (uncharacterized LOC112274940)
- LOC112275491 (uncharacterized LOC112275491)
- LOC112275906 (uncharacterized LOC112275906)
- LOC112276326 (uncharacterized LOC112276326)
- LOC112276806 (uncharacterized LOC112276806)
- LOC112285732 (uncharacterized LOC112285732)
- LOC112286185 (uncharacterized LOC112286185)
- LOC112293146 (uncharacterized LOC112293146)
- LOC112294251 (uncharacterized LOC112294251)
- LOC112295968 (uncharacterized LOC112295968)
- Pp3c11_11860
- Pp3c20_13190
- Pp3c23_8650

MapMan bin: Cytoskeleton organisation > microtubular network > microtubule dynamics > microtubule-stabilizing factor (WDL)
Identifier: 20.1.5.2
Parent bin: Cytoskeleton organisation > microtubular network > microtubule dynamics
